Fatty acid beta-oxidation in Strigomonas culicis

Class: Lipid metabolism. Proteins placed by automatic annotation (unreviewed entries).

Other members. Genes: STCU_08013 (S9V7L3)
